A KEGG organism pathway
Organism: Aurantimicrobium minutum (Prokaryotes > Bacteria > Actinomycetota > Aurantimicrobium)
The steps and any description are KEGG's general ones. This genome's genes are matched to them by orthology.
Only part of this genome's gene assignments is listed here.

## Reactions
* Glutathione => Glutathione disulfide. Hydrogen peroxide + 2 Glutathione <=> Glutathione disulfide + 2 H2O (R00274, EC 1.11.1.9). Catalysed by glutathione peroxidase: AUMI_12580.
* Cys-Gly => Glycine + L-Cysteine. Cys-Gly + H2O <=> L-Cysteine + Glycine (R00899, EC 3.4.11.1, 3.4.11.2). Catalysed by leucyl aminopeptidase: AUMI_14760; aminopeptidase N: AUMI_17580.
* R-S-Cysteinylglycine => S-Substituted L-cysteine + Glycine. R-S-Cysteinylglycine + H2O <=> S-Substituted L-cysteine + Glycine (R04951, EC 3.4.11.1, 3.4.11.2). Catalysed by leucyl aminopeptidase: AUMI_14760; aminopeptidase N: AUMI_17580.
* NADP+ => NADPH. Isocitrate + NADP+ <=> 2-Oxoglutarate + CO2 + NADPH + H+ (R00267, EC 1.1.1.42). Catalysed by isocitrate dehydrogenase: AUMI_115390.
* NADP+ => NADPH. 6-Phospho-D-gluconate + NADP+ <=> D-Ribulose 5-phosphate + CO2 + NADPH + H+ (R01528, EC 1.1.1.44). Catalysed by 6-phosphogluconate dehydrogenase: AUMI_19930.
* NADP+ => NADPH. beta-D-Glucose 6-phosphate + NADP+ <=> D-Glucono-1,5-lactone 6-phosphate + NADPH + H+ (R02736, EC 1.1.1.363, 1.1.1.49). Catalysed by glucose-6-phosphate 1-dehydrogenase: AUMI_14130.

This pathway is Glutathione metabolism - Aurantimicrobium minutum.
KEGG pathway amin00480
Class: Metabolism > Metabolism of other amino acids
